A KEGG organism pathway
Organism: Thermomonas carbonis (Prokaryotes > Bacteria > other Gammaproteobacteria > Thermomonas)
The steps and any description are KEGG's general ones. This genome's genes are matched to them by orthology.

[Reaction sequence 1]
1) L-Aspartate => 4-Phospho-L-aspartate. ATP + L-Aspartate <=> ADP + 4-Phospho-L-aspartate (R00480, EC 2.7.2.4). Catalysed by bifunctional diaminopimelate decarboxylase / aspartate kinase: H9L16_01125.
2) 4-Phospho-L-aspartate => L-Aspartate 4-semialdehyde. L-Aspartate 4-semialdehyde + Orthophosphate + NADP+ <=> 4-Phospho-L-aspartate + NADPH + H+ (R02291, EC 1.2.1.11). Catalysed by aspartate-semialdehyde dehydrogenase: H9L16_15175.
3) L-Aspartate 4-semialdehyde => (2S,4S)-4-Hydroxy-2,3,4,5-tetrahydrodipicolinate. L-Aspartate 4-semialdehyde + Pyruvate <=> (2S,4S)-4-Hydroxy-2,3,4,5-tetrahydrodipicolinate + H2O (R10147, EC 4.3.3.7). Catalysed by 4-hydroxy-tetrahydrodipicolinate synthase: H9L16_15360.
4) (2S,4S)-4-Hydroxy-2,3,4,5-tetrahydrodipicolinate => 2,3,4,5-Tetrahydrodipicolinate. 2,3,4,5-Tetrahydrodipicolinate + NAD+ + H2O <=> (2S,4S)-4-Hydroxy-2,3,4,5-tetrahydrodipicolinate + NADH + H+ (R04198, EC 1.17.1.8). Catalysed by 4-hydroxy-tetrahydrodipicolinate reductase: H9L16_12905. Alternatively: 2,3,4,5-Tetrahydrodipicolinate + NADP+ + H2O <=> (2S,4S)-4-Hydroxy-2,3,4,5-tetrahydrodipicolinate + NADPH + H+ (R04199, EC 1.17.1.8). Catalysed by 4-hydroxy-tetrahydrodipicolinate reductase: H9L16_12905.
5) 2,3,4,5-Tetrahydrodipicolinate => N-Succinyl-2-L-amino-6-oxoheptanedioate. Succinyl-CoA + 2,3,4,5-Tetrahydrodipicolinate + H2O <=> CoA + N-Succinyl-2-L-amino-6-oxoheptanedioate (R04365, EC 2.3.1.117). Catalysed by 2,3,4,5-tetrahydropyridine-2,6-dicarboxylate N-succinyltransferase: dapD (H9L16_00165).
6) N-Succinyl-2-L-amino-6-oxoheptanedioate <=> N-Succinyl-LL-2,6-diaminoheptanedioate. N-Succinyl-LL-2,6-diaminoheptanedioate + 2-Oxoglutarate <=> N-Succinyl-2-L-amino-6-oxoheptanedioate + L-Glutamate (R04475, EC 2.6.1.17). Catalysed by acetylornithine/N-succinyldiaminopimelate aminotransferase: H9L16_02460.
7) N-Succinyl-LL-2,6-diaminoheptanedioate => LL-2,6-Diaminoheptanedioate. N-Succinyl-LL-2,6-diaminoheptanedioate + H2O <=> Succinate + LL-2,6-Diaminoheptanedioate (R02734, EC 3.5.1.18). Catalysed by succinyl-diaminopimelate desuccinylase: dapE (H9L16_00155).
8) LL-2,6-Diaminoheptanedioate <=> meso-2,6-Diaminoheptanedioate (R02735, EC 5.1.1.7). Catalysed by diaminopimelate epimerase: H9L16_06550.
9) meso-2,6-Diaminoheptanedioate => L-Lysine. meso-2,6-Diaminoheptanedioate <=> L-Lysine + CO2 (R00451, EC 4.1.1.20). Catalysed by bifunctional diaminopimelate decarboxylase / aspartate kinase: H9L16_01125.

[Further reactions]
  meso-2,6-Diaminoheptanedioate => UDP-N-acetylmuramoyl-L-alanyl-gamma-D-glutamyl-meso-2,6-diaminopimelate. ATP + UDP-N-acetylmuramoyl-L-alanyl-D-glutamate + meso-2,6-Diaminoheptanedioate <=> ADP + Orthophosphate + UDP-N-acetylmuramoyl-L-alanyl-gamma-D-glutamyl-meso-2,6-diaminopimelate (R02788, EC 6.3.2.13). Catalysed by UDP-N-acetylmuramoyl-L-alanyl-D-glutamate--2,6-diaminopimelate ligase: H9L16_07970.
  UDP-N-acetylmuramoyl-L-alanyl-gamma-D-glutamyl-meso-2,6-diaminopimelate => UDP-N-acetylmuramoyl-L-alanyl-D-glutamyl-6-carboxy-L-lysyl-D-alanyl-D-alanine. ATP + UDP-N-acetylmuramoyl-L-alanyl-gamma-D-glutamyl-meso-2,6-diaminopimelate + D-Alanyl-D-alanine <=> ADP + Orthophosphate + UDP-N-acetylmuramoyl-L-alanyl-D-glutamyl-6-carboxy-L-lysyl-D-alanyl-D-alanine (R04617, EC 6.3.2.10). Catalysed by UDP-N-acetylmuramoyl-tripeptide--D-alanyl-D-alanine ligase: murF (H9L16_07975).
  L-Homoserine <=> L-Aspartate 4-semialdehyde. L-Homoserine + NAD+ <=> L-Aspartate 4-semialdehyde + NADH + H+ (R01773, EC 1.1.1.3). Catalysed by homoserine dehydrogenase: H9L16_01695.
  L-Homoserine <=> L-Aspartate 4-semialdehyde. L-Homoserine + NADP+ <=> L-Aspartate 4-semialdehyde + NADPH + H+ (R01775, EC 1.1.1.3). Catalysed by homoserine dehydrogenase: H9L16_01695.

Name of this pathway: Lysine biosynthesis - Thermomonas carbonis
KEGG pathway tcn00300
Class: Metabolism > Amino acid metabolism

[Modules complete in this genome]
  Lysine biosynthesis, succinyl-DAP pathway, aspartate => lysine (M00016)
